Sulfate assimilation in Pan paniscus

Class: Sulfur metabolism. Proteins placed by automatic annotation (unreviewed entries).

Member: adenylyl-sulfate kinase (EC 2.7.1.25); sulfate adenylyltransferase (EC 2.7.7.4). Genes: ENSPPAG00000031578.1 (A0A2R9AQ62)
  adenosine 5'-phosphosulfate + ATP = 3'-phosphoadenylyl sulfate + ADP + H(+) [RHEA:24152]
  sulfate + ATP + H(+) = adenosine 5'-phosphosulfate + diphosphate [RHEA:18133]
Other members. Genes: ENSPPAG00000001750.1 (A0A2R8Z6T7), ENSPPAG00000031578.1 (A0A2R9AI40)
